L-serine biosynthesis in Flavobacterium subsaxonicum WB 4.1-42 = DSM 21790

Class: Amino-acid biosynthesis. Proteins placed by automatic annotation (unreviewed entries).

Sub-pathway: L-serine from 3-phospho-D-glycerate
Step 2 of 3: phosphoserine transaminase (EC 2.6.1.52). Genes: serC (Q766_01475, A0A0A2MQ57)
  O-phospho-L-serine + 2-oxoglutarate = 3-phosphooxypyruvate + L-glutamate [RHEA:14329]
  4-(phosphooxy)-L-threonine + 2-oxoglutarate = (R)-3-hydroxy-2-oxo-4-phosphooxybutanoate + L-glutamate [RHEA:16573]
